Organism: Parahaliea maris. Proteins placed by automatic annotation (unreviewed entries).

Member: glucose-1-phosphate adenylyltransferase (EC 2.7.7.27). Genes: glgC (FV139_03635, A0A5C9AA98)
  alpha-D-glucose 1-phosphate + ATP + H(+) = ADP-alpha-D-glucose + diphosphate [RHEA:12120]
Other members. Genes: glgB (FV139_03650, A0A5C9A6J6)

Pathway: glycogen biosynthesis (glycan biosynthesis) in Parahaliea maris.
